Organism: Trichormus variabilis SAG 1403-4b. Proteins placed by automatic annotation (unreviewed entries).

Sub-pathway: protoheme from protoporphyrin-IX
Step 1 of 1: protoporphyrin ferrochelatase (EC 4.98.1.1); coproporphyrin ferrochelatase (EC 4.99.1.9). Genes: hemH (DSM107003_14700, A0A433UX14)
  heme b + 2 H(+) = protoporphyrin IX + Fe(2+) [RHEA:22584]
  Fe-coproporphyrin III + 2 H(+) = coproporphyrin III + Fe(2+) [RHEA:49572]

Not placed at a step:
Member: coproporphyrin ferrochelatase (EC 4.99.1.9). Genes: DSM107003_33890 (A0A3S1BUP4)
  Fe-coproporphyrin III + 2 H(+) = coproporphyrin III + Fe(2+) [RHEA:49572]

Pathway: protoheme biosynthesis (porphyrin-containing compound metabolism) in Trichormus variabilis SAG 1403-4b.
